A KEGG organism pathway
Organism: Aquifex aeolicus (Prokaryotes > Bacteria > Aquificota > Aquifex)
The steps and any description are KEGG's general ones. This genome's genes are matched to them by orthology.

Interactions and regulation (reference wiring, genes placed by orthology):
* The complex of fliN + fliG acts indirectly on the complex of motA + motB2/motB1.

Genes:
* fliG (aq_653): flagellar switch protein FliG [K02410]
* fliN (aq_1539): flagellar switch protein FliN [K02417]
* motA (aq_1003): flagellar motor protein MotA [K02556]
* motB2 (aq_1001): flagellar motor protein MotB-like [K02557]
* motB1 (aq_1002): flagellar motor protein MotB [K02557]

This pathway is Bacterial chemotaxis - Aquifex aeolicus.
KEGG pathway aae02030
Class: Cellular Processes > Cell motility

Chemotaxis is the process by which cells sense chemical gradients in their environment and then move towards more favorable conditions. In chemotaxis, events at the receptors control autophosphorylation of the CheA histidine kinase, and the phosphohistidine is the substrate for the response regulator CheY, which catalyzes the transfer of the phosphoryl group to a conserved aspartate. The resulting CheY-P can interact with the switch mechanism in the motor. This interaction causes a change in behavior, such as in direction or speed of rotation of flagella.
